Galactose metabolism - Pangasianodon hypophthalmus (striped catfish)
KEGG pathway phyp00052
Organism: Pangasianodon hypophthalmus (striped catfish) (Eukaryotes > Animals > Fishes > Siluriformes)
Genes are placed on KEGG's reference pathway by orthology. The organism may not use every step.
Class: Metabolism > Carbohydrate metabolism

Galactose degradation, Leloir pathway, galactose => alpha-D-glucose-1P (module M00632, complete in this genome)
(1) D-Galactose <=> alpha-D-Galactose (R10619, EC 5.1.3.3). Catalysed by aldose 1-epimerase: galm (113539682).
(2) alpha-D-Galactose => alpha-D-Galactose 1-phosphate. ATP + alpha-D-Galactose <=> ADP + alpha-D-Galactose 1-phosphate (R01092, EC 2.7.1.6). Catalysed by galactokinase: galk1 (113527141).
(3) alpha-D-Galactose 1-phosphate + UDP-glucose <=> UDP-alpha-D-galactose + D-Glucose 1-phosphate. UDP-glucose + alpha-D-Galactose 1-phosphate <=> D-Glucose 1-phosphate + UDP-alpha-D-galactose (R00955, EC 2.7.7.12). Catalysed by UDPglucose--hexose-1-phosphate uridylyltransferase: galt (113543940).
(4) UDP-alpha-D-galactose <=> UDP-glucose. UDP-glucose <=> UDP-alpha-D-galactose (R00291, EC 5.1.3.2). Catalysed by UDP-glucose 4-epimerase: gale (113544959).

Further reactions
  D-Tagatose 6-phosphate <=> D-Tagatose 1,6-bisphosphate. D-Tagatose 6-phosphate + ATP <=> D-Tagatose 1,6-bisphosphate + ADP (R03236, EC 2.7.1.11). Catalysed by 6-phosphofructokinase 1: pfkla (113525929), pfkma (113530913), pfklb (113536641), pfkpa (113545444), pfkmb (113545834).
  D-Tagatose 6-phosphate <=> D-Tagatose 1,6-bisphosphate. CTP + D-Tagatose 6-phosphate <=> CDP + D-Tagatose 1,6-bisphosphate (R03237, EC 2.7.1.11). Catalysed by 6-phosphofructokinase 1: pfkla, pfkma, pfklb, pfkpa, pfkmb.
  D-Tagatose 6-phosphate <=> D-Tagatose 1,6-bisphosphate. UTP + D-Tagatose 6-phosphate <=> UDP + D-Tagatose 1,6-bisphosphate (R03238, EC 2.7.1.11). Catalysed by 6-phosphofructokinase 1: pfkla, pfkma, pfklb, pfkpa, pfkmb.
  D-Tagatose 6-phosphate <=> D-Tagatose 1,6-bisphosphate. ITP + D-Tagatose 6-phosphate <=> IDP + D-Tagatose 1,6-bisphosphate (R03239, EC 2.7.1.11). Catalysed by 6-phosphofructokinase 1: pfkla, pfkma, pfklb, pfkpa, pfkmb.
  UDP-alpha-D-galactose => Lactose. UDP-alpha-D-galactose + D-Glucose <=> UDP + Lactose (R00503, EC 2.4.1.22). Catalysed by beta-1,4-galactosyltransferase 1: b4galt1l (113540104); beta-1,4-galactosyltransferase 2: b4galt2 (113540513).
  Lactose => alpha-D-Glucose + D-Galactose. Lactose + H2O <=> alpha-D-Glucose + D-Galactose (R01678, EC 3.2.1.108, 3.2.1.23). Catalysed by lactase-phlorizin hydrolase: lct (113525948); beta-galactosidase: glb1 (113524521).
  alpha-D-Glucose <=> alpha-D-Glucose 6-phosphate. ATP + alpha-D-Glucose <=> ADP + alpha-D-Glucose 6-phosphate (R01786, EC 2.7.1.1, 2.7.1.2). Catalysed by hexokinase: hk2 (113536842), hk1 (113542194), hkdc1 (113542204); glucokinase: gck (113546126).
  alpha-D-Glucose 6-phosphate <=> alpha-D-Glucose. alpha-D-Glucose 6-phosphate + H2O <=> alpha-D-Glucose + Orthophosphate (R01788, EC 3.1.3.9). Catalysed by glucose-6-phosphatase: g6pc3 (113527164), g6pc1a.2 (113527385), g6pc1a.1 (113527387).
  Sucrose => D-Glucose + D-Fructose. Sucrose + H2O <=> D-Fructose + D-Glucose (R00801, EC 3.2.1.20). Catalysed by maltase-glucoamylase: si (113526936); lysosomal alpha-glucosidase: gaa (113528512), gaa2 (113535694); neutral alpha-glucosidase C: ganc (113538797).
  D-Glucose 1-phosphate <=> UDP-glucose. UTP + D-Glucose 1-phosphate <=> Diphosphate + UDP-glucose (R00289, EC 2.7.7.9). Catalysed by UTP--glucose-1-phosphate uridylyltransferase: 113537365, ugp2b (113545094).
  D-Glucose 1-phosphate <=> alpha-D-Glucose 6-phosphate (R00959, EC 5.4.2.2). Catalysed by phosphoglucomutase: pgm1 (113535135), 113539841; phosphoglucomutase / phosphopentomutase: pgm2 (113547379).

Modules complete in this genome
  Galactose degradation, Leloir pathway, galactose => alpha-D-glucose-1P (M00632)
  UDP-Gal biosynthesis, Gal => UDP-Gal (M00554)
